5-phospho-alpha-D-ribose 1-diphosphate biosynthesis in Aliidiomarina minuta

Class: Metabolic intermediate biosynthesis. Proteins placed by automatic annotation (unreviewed entries).

Sub-pathway: 5-phospho-alpha-D-ribose 1-diphosphate from D-ribose 5-phosphate (route I)
Step 1 of 1: ribose-phosphate diphosphokinase (EC 2.7.6.1). Genes: prs (CWE09_00915, A0A432W5H9)
  D-ribose 5-phosphate + ATP = 5-phospho-alpha-D-ribose 1-diphosphate + AMP + H(+) [RHEA:15609]

Not placed at a step:
Member: phosphopentomutase (EC 5.4.2.7). Genes: deoB (CWE09_09205, A0A432WB85)
  alpha-D-ribose 1-phosphate = D-ribose 5-phosphate [RHEA:18793]
  2-deoxy-alpha-D-ribose 1-phosphate = 2-deoxy-D-ribose 5-phosphate [RHEA:27658]
